Protein lipoylation via exogenous pathway in Halanaerobium hydrogeniformans

Class: Protein modification. Proteins placed by automatic annotation (unreviewed entries).

Sub-pathway: protein N(6)-(lipoyl)lysine from lipoate
Step 1 of 2: lipoate--protein ligase (EC 6.3.1.20). Genes: Halsa_2288 (E4RKV5)
  L-lysyl-[lipoyl-carrier protein] + (R)-lipoate + ATP = N(6)-[(R)-lipoyl]-L-lysyl-[lipoyl-carrier protein] + AMP + diphosphate + H(+) [RHEA:49288]
